NADH dehydrogenase in Lentisphaera profundi SAORIC-696

Genome GCF_028728065.1 (Other_Bacteria); 2 of 15 orthologous groups present.

- NuoL, Membrane H+-translocase/NADH:ubiquinone oxidoreductase subunit 5 (chain L)/Multisubunit Na+/H+ antiporter, MnhA subunit (COG1009; EC 7.1.1.2): PQO03_RS06920 (WP_274149009.1, 767 aa)
  a ubiquinone + NADH + 5 H(+)(in) = a ubiquinol + NAD(+) + 4 H(+)(out)
- NuoI, Formate hydrogenlyase subunit 6/NADH:ubiquinone oxidoreductase 23 kD subunit (chain I) (COG1143; EC 7.1.1.2): PQO03_RS11075 (WP_274150325.1, 210 aa)
  a ubiquinone + NADH + 5 H(+)(in) = a ubiquinol + NAD(+) + 4 H(+)(out)
Not found in this genome: NuoB (COG0377), NuoD (COG0649), NuoK (COG0713), NuoA (COG0838), NuoJ (COG0839), NuoC (COG0852), NuoH (COG1005), NuoN (COG1007), NuoM (COG1008), NuoG (COG1034), NuoF (COG1894), NuoE (COG1905), NDUFA12 (COG3761)
